Organism: Hydrocarboniphaga daqingensis. Proteins placed by automatic annotation (unreviewed entries).

Sub-pathway: L-glutamate 5-semialdehyde from L-glutamate
Step 1 of 2: glutamate 5-kinase (EC 2.7.2.11). Genes: proB (SAMN04488068_1600, A0A1M5N2U2)
  L-glutamate + ATP = L-glutamyl 5-phosphate + ADP [RHEA:14877]
Step 2 of 2: glutamate-5-semialdehyde dehydrogenase (EC 1.2.1.41). Genes: proA (SAMN04488068_0628, A0A1M5KL21)
  L-glutamate 5-semialdehyde + phosphate + NADP(+) = L-glutamyl 5-phosphate + NADPH + H(+) [RHEA:19541]

Sub-pathway: L-proline from L-glutamate 5-semialdehyde
Step 1 of 1: pyrroline-5-carboxylate reductase (EC 1.5.1.2). Genes: proC (SAMN04488068_3053, A0A1M5RDQ6)
  L-proline + NAD(+) = (S)-1-pyrroline-5-carboxylate + NADH + 2 H(+) [RHEA:14105]
  L-proline + NADP(+) = (S)-1-pyrroline-5-carboxylate + NADPH + 2 H(+) [RHEA:14109]

Pathway: L-proline biosynthesis (amino-acid biosynthesis) in Hydrocarboniphaga daqingensis.
